L-methionine biosynthesis via salvage pathway in Nitrospirillum viridazoti CBAmc

Class: Amino-acid biosynthesis. Proteins placed by automatic annotation (unreviewed entries).

Sub-pathway: L-methionine from S-methyl-5-thio-alpha-D-ribose 1-phosphate
Step 1 of 6: S-methyl-5-thioribose-1-phosphate isomerase (EC 5.3.1.23). Genes: mtnA (Y958_13585, A0A248JSN2)
  5-(methylsulfanyl)-alpha-D-ribose 1-phosphate = 5-(methylsulfanyl)-D-ribulose 1-phosphate [RHEA:19989]
  5-deoxy-alpha-D-ribose 1-phosphate = 5-deoxy-D-ribulose 1-phosphate [RHEA:61296]

Not placed at a step:
Other members. Genes: Y958_03970 (A0A248JPS7)
